Organism: Bucorvus abyssinicus. Proteins placed by automatic annotation (unreviewed entries).

Sub-pathway: thiamine diphosphate from thiamine
Step 1 of 1. Genes: Tpk1 (BUCABY_R02624, A0A7K4YNM2)
  thiamine + UTP = thiamine diphosphate + UMP + H(+) [RHEA:79423]

Pathway: thiamine diphosphate biosynthesis (cofactor biosynthesis) in Bucorvus abyssinicus.
